Organism: Arabidopsis thaliana
Source: MapMan bin assignment (Mercator4 X4, Ensembl Plants 39)

Genes assigned to this bin (2):
- ACO1
- ACO2

MapMan bin: Lipid metabolism > lipid degradation > fatty acid degradation > glyoxylate cycle > peroxisomal aconitase
Identifier: 5.7.3.6.2
Parent bin: Lipid metabolism > lipid degradation > fatty acid degradation > glyoxylate cycle
